Lysine biosynthesis in unclassified Lachnoclostridium (metagenomic species pangenome msp_1236)
Subsystem of Gut microbiome atlas model msp_1236, a genome-scale metabolic model of unclassified Lachnoclostridium (metagenomic species pangenome msp_1236). It holds 14 reactions.
The model file names no subsystems; reactions are grouped by the subsystem or pathway that their identifiers have in BiGG, VMH, KEGG or MetaCyc, so a group may be only a fragment of its pathway.

1. L-2-Aminoadipate:2-oxoglutarate aminotransferase (rxn01423), EC 2.6.1.39
   2-Oxoglutarate + L-2-Aminoadipate ⇌ L-Glutamate + 2-Oxoadipate  (cytosol)

2. Acetyl-L,L-diaminopimelate aminotransferase (rxn03086), EC 2.6.1.-
   2-Oxoglutarate + N-acetyl-LL-2,6-diaminopimelate ⇌ L-Glutamate + L-2-Acetamido-6-oxopimelate  (cytosol)

3. N-Succinyl-L-2,6-diaminoheptanedioate:2-ocoglytarate (rxn03087), EC 2.6.1.17
   2-Oxoglutarate + N-Succinyl-L-2,6-diaminopimelate ⇌ L-Glutamate + N-Succinyl-L-2-amino-6-oxopimelate  (cytosol)

4. Acetyl-CoA:L-2,3,4,5-tetrahydrodipicolinate N2-acetyltransferase (rxn03030), EC 2.3.1.89
   H2O + Acetyl-CoA + tetrahydrodipicolinate ⇌ CoA + L-2-Acetamido-6-oxopimelate  (cytosol)

5. N6-Acetyl-LL-2,6-diaminoheptanedioate amidohydrolase (rxn01972), EC 3.5.1.47
   H2O + N-acetyl-LL-2,6-diaminopimelate → Acetate + LL-2,6-Diaminopimelate  (cytosol)

6. N-Succinyl-LL-2,6-diaminoheptanedioate amidohydrolase (rxn01973), EC 3.5.1.18
   H2O + N-Succinyl-L-2,6-diaminopimelate ⇌ Succinate + LL-2,6-Diaminopimelate  (cytosol)

7. LL-2,6-Diaminoheptanedioate 2-epimerase (rxn01974), EC 5.1.1.7
   LL-2,6-Diaminopimelate ⇌ meso-2,6-Diaminopimelate  (cytosol)

8. UDP-N-acetylmuramoyl-L-alanyl-D-glutamate:meso-2,6- (rxn02011), EC 6.3.2.13
   ATP + meso-2,6-Diaminopimelate + UDP-N-acetylmuramoyl-L-alanyl-D-glutamate → ADP + Phosphate + H+ + UDP-N-acetylmuramoyl-L-alanyl-D-gamma-glutamyl-meso-2-6-diaminopimelate  (cytosol)

9. UDP-N-acetylmuramoyl-L-alanyl-D-glutamyl-meso-2,6- (rxn03164), EC 6.3.2.10, 6.3.2.15
   ATP + Ala-Ala + UDP-N-acetylmuramoyl-L-alanyl-D-gamma-glutamyl-meso-2-6-diaminopimelate → ADP + Phosphate + H+ + UDP-N-acetylmuramoyl-L-alanyl-D-glutamyl-6-carboxy-L-lysyl-D-alanyl- D-alanine  (cytosol)

10. LL-2,6-diaminoheptanedioate:2-oxoglutarate aminotransferase (rxn07441), EC 2.6.1.83
   2-Oxoglutarate + LL-2,6-Diaminopimelate → H2O + L-Glutamate + H+ + tetrahydrodipicolinate  (cytosol)

11. 2,3,4,5-Tetrahydrodipicolinate:NAD+ oxidoreductase (rxn02928), EC 1.3.1.26
   NAD + tetrahydrodipicolinate ⇌ NADH + H+ + Dihydrodipicolinate  (cytosol)

12. 2,3,4,5-Tetrahydrodipicolinate:NADP+ oxidoreductase (rxn02929), EC 1.3.1.26
   NADP + tetrahydrodipicolinate ⇌ NADPH + H+ + Dihydrodipicolinate  (cytosol)

13. 2-Hydroxybutane-1,2,4-tricarboxylate hydro-lyase (rxn02466), EC 4.2.1.36, 4.2.1.79
   Homocitrate ⇌ H2O + cis-Homoaconitate  (cytosol)

14. Homoisocitrate hydro-lyase (rxn03034), EC 4.2.1.36
   Homoisocitrate ⇌ H2O + cis-Homoaconitate  (cytosol)